DNA replication in Chryseobacterium oncorhynchi

Class: Genetic information processing. Proteins placed by automatic annotation (unreviewed entries).

Other members. Genes: C1638_019365 (A0A316WJV3)
